MapMan bin: Protein biosynthesis > organelle machinery > plastidial ribosome > large ribosomal subunit proteome > component psRPL34
Species: Eucalyptus grandis
Database: MapMan bin assignment (PLAZA 5.0)
Identifier: 17.7.2.1.29
Parent bin: Protein biosynthesis > organelle machinery > plastidial ribosome > large ribosomal subunit proteome

Genes assigned to this bin (1):
- LOC104440916 (50S ribosomal protein L34, chloroplastic)
